L-arginine biosynthesis in Algoriella xinjiangensis

Class: Amino-acid biosynthesis. Proteins placed by automatic annotation (unreviewed entries).

Sub-pathway: N(2)-acetyl-L-ornithine from L-glutamate
Step 2 of 4: acetylglutamate kinase (EC 2.7.2.8). Genes: argB (SAMN05421738_10228, A0A1I4T3J8)
  N-acetyl-L-glutamate + ATP = N-acetyl-L-glutamyl 5-phosphate + ADP [RHEA:14629]
Step 3 of 4: N-acetyl-gamma-glutamyl-phosphate reductase (EC 1.2.1.38). Genes: argC (SAMN05421738_10232, A0A1I4T3U5)
  N-acetyl-L-glutamate 5-semialdehyde + phosphate + NADP(+) = N-acetyl-L-glutamyl 5-phosphate + NADPH + H(+) [RHEA:21588]

Sub-pathway: carbamoyl phosphate from bicarbonate
Step 1 of 1: carbamoyl-phosphate synthase (glutamine-hydrolyzing) (EC 6.3.5.5). Genes: carA (SAMN05421738_10234, A0A1I4T3M5)
  hydrogencarbonate + L-glutamine + 2 ATP + H2O = carbamoyl phosphate + L-glutamate + 2 ADP + phosphate + 2 H(+) [RHEA:18633]
  L-glutamine + H2O = L-glutamate + NH4(+) [RHEA:15889]

Sub-pathway: L-arginine from L-ornithine and carbamoyl phosphate
Step 3 of 3: argininosuccinate lyase (EC 4.3.2.1). Genes: SAMN05421738_11380 (A0A1I4ZHU3)
  2-(N(omega)-L-arginino)succinate = fumarate + L-arginine [RHEA:24020]

Not placed at a step:
Member: N-succinylornithine carbamoyltransferase (EC 2.1.3.11). Genes: argF' (SAMN05421738_11086, A0A1I4Y2L5)
  N(2)-succinyl-L-ornithine + carbamoyl phosphate = N(2)-succinyl-L-citrulline + phosphate + H(+) [RHEA:25884]
Other members. Genes: SAMN05421738_10231 (A0A1I4T3K1), argR (SAMN05421738_10230, A0A1I4T3Q1)
